(R)-mevalonate biosynthesis in Falco tinnunculus

Class: Metabolic intermediate biosynthesis. Proteins placed by automatic annotation (unreviewed entries).

Sub-pathway: (R)-mevalonate from acetyl-CoA
Step 2 of 3: hydroxymethylglutaryl-CoA synthase (EC 2.3.3.10). Genes: ENSFTIG00000012343.1 (A0A8C4UVV8), ENSFTIG00000014134.1 (A0A8C4V773)
  acetoacetyl-CoA + acetyl-CoA + H2O = (3S)-3-hydroxy-3-methylglutaryl-CoA + CoA + H(+) [RHEA:10188]
Step 3 of 3: hydroxymethylglutaryl-CoA reductase (NADPH) (EC 1.1.1.34). Genes: ENSFTIG00000013953.1 (A0A8C4V8A2)
  (R)-mevalonate + 2 NADP(+) + CoA = (3S)-3-hydroxy-3-methylglutaryl-CoA + 2 NADPH + 2 H(+) [RHEA:15989]
